MapMan bin: Protein modification > lipidation > glycophosphatidylinositol (GPI) anchor addition > GPI pre-assembly > phosphoethanolamine transferase-I (PIG-N)
Species: Phyllostachys edulis
Database: MapMan bin assignment (PLAZA 5.0)
Identifier: 18.3.4.1.6
Parent bin: Protein modification > lipidation > glycophosphatidylinositol (GPI) anchor addition > GPI pre-assembly

Genes assigned to this bin (2):
- PH02Gene25989
- PH02Gene43287
